Organism: Vibrio hepatarius. Proteins placed by automatic annotation (unreviewed entries).

Sub-pathway: (S)-tetrahydrodipicolinate from L-aspartate
Step 1 of 4: aspartate kinase (EC 2.7.2.4). Genes: AKJ31_18515 (A0A0M0HVJ6), AKJ31_18920 (A0A0M0HX02)
  L-aspartate + ATP = 4-phospho-L-aspartate + ADP [RHEA:23776]
Step 1 of 4: aspartate kinase (EC 2.7.2.4); homoserine dehydrogenase (EC 1.1.1.3). Genes: metL (AKJ31_16510, A0A0M0HWZ4), thrA (AKJ31_10405, A0A0M0I0H9)
  L-aspartate + ATP = 4-phospho-L-aspartate + ADP [RHEA:23776]
  L-homoserine + NADP(+) = L-aspartate 4-semialdehyde + NADPH + H(+) [RHEA:15761]
  L-homoserine + NAD(+) = L-aspartate 4-semialdehyde + NADH + H(+) [RHEA:15757]
Step 2 of 4: aspartate-semialdehyde dehydrogenase (EC 1.2.1.11). Genes: asd (AKJ31_12655, A0A0M0HZE0), asd (AKJ31_06255, A0A0M0I2Y9)
  L-aspartate 4-semialdehyde + phosphate + NADP(+) = 4-phospho-L-aspartate + NADPH + H(+) [RHEA:24284]
Step 3 of 4: 4-hydroxy-tetrahydrodipicolinate synthase (EC 4.3.3.7). Genes: dapA (AKJ31_06590, A0A0M0I2Y7)
  L-aspartate 4-semialdehyde + pyruvate = (2S,4S)-4-hydroxy-2,3,4,5-tetrahydrodipicolinate + H2O + H(+) [RHEA:34171]
Step 4 of 4: 4-hydroxy-tetrahydrodipicolinate reductase (EC 1.17.1.8). Genes: dapB (AKJ31_10040, A0A0M0I097)
  (S)-2,3,4,5-tetrahydrodipicolinate + NAD(+) + H2O = (2S,4S)-4-hydroxy-2,3,4,5-tetrahydrodipicolinate + NADH + H(+) [RHEA:35323]
  (S)-2,3,4,5-tetrahydrodipicolinate + NADP(+) + H2O = (2S,4S)-4-hydroxy-2,3,4,5-tetrahydrodipicolinate + NADPH + H(+) [RHEA:35331]

Sub-pathway: LL-2,6-diaminopimelate from (S)-tetrahydrodipicolinate (succinylase route)
Step 1 of 3: 2,3,4,5-tetrahydropyridine-2,6-dicarboxylate N-succinyltransferase (EC 2.3.1.117). Genes: dapD (AKJ31_13785, A0A0M0HYQ1)
  (S)-2,3,4,5-tetrahydrodipicolinate + succinyl-CoA + H2O = (S)-2-succinylamino-6-oxoheptanedioate + CoA [RHEA:17325]
Step 3 of 3: succinyl-diaminopimelate desuccinylase (EC 3.5.1.18). Genes: dapE (AKJ31_12895, A0A0M0HYB6)
  N-succinyl-(2S,6S)-2,6-diaminopimelate + H2O = (2S,6S)-2,6-diaminopimelate + succinate [RHEA:22608]

Sub-pathway: DL-2,6-diaminopimelate from LL-2,6-diaminopimelate
Step 1 of 1: diaminopimelate epimerase (EC 5.1.1.7). Genes: dapF (AKJ31_20590, A0A0M0HV23)
  (2S,6S)-2,6-diaminopimelate = meso-2,6-diaminopimelate [RHEA:15393]

Sub-pathway: L-lysine from DL-2,6-diaminopimelate
Step 1 of 1: diaminopimelate decarboxylase (EC 4.1.1.20). Genes: lysA (AKJ31_20585, A0A0M0HUG6)
  meso-2,6-diaminopimelate + H(+) = L-lysine + CO2 [RHEA:15101]

Pathway: L-lysine biosynthesis via DAP pathway (amino-acid biosynthesis) in Vibrio hepatarius.
